Organism: Geovibrio thiophilus DSM 11263, genome GCF_004087915.1 (Deferribacterota); 9 of 10 orthologous groups of one pathway present.

- PyrB, Asparta (COG0540; Hte carbamoyltransferase, catalytic subunit): EP073_RS07795 (WP_128466591.1, 309 aa)
- AllB, Dihydroorotase (COG0044; EC 3.5.2.3): EP073_RS07800 (WP_128466592.1, 423 aa)
  (S)-dihydroorotate + H2O = N-carbamoyl-L-aspartate + H(+)
- PyrD, Dihydroorotate dehydrogenase (COG0167; EC 1.3.5.2): EP073_RS02415 (WP_128465577.1, 326 aa), EP073_RS07655 (WP_128466565.1, 305 aa)
  (S)-dihydroorotate + a quinone = orotate + a quinol
- PyrE, Orotate phosphoribosyltransferase (COG0461; EC 2.4.2.10): EP073_RS09265 (WP_128466868.1, 192 aa)
  orotidine 5'-phosphate + diphosphate = orotate + 5-phospho-alpha-D-ribose 1-diphosphate
- PyrF, Orotidine-5'-phosphate decarboxylase (COG0284; EC 4.1.1.23): EP073_RS09270 (WP_128466869.1, 235 aa)
  orotidine 5'-phosphate + H(+) = UMP + CO2
- Adk, Adenylate kinase (COG0563; EC 2.7.4.3): EP073_RS05100 (WP_128466084.1, 215 aa)
  AMP + ATP = 2 ADP
- PyrH, Uridylate kinase (COG0528; EC 2.7.4.22): EP073_RS12725 (WP_206617471.1, 241 aa)
  UMP + ATP = UDP + ADP
- Ndk, Nucleoside diphosphate kinase (COG0105; EC 2.7.4.6): EP073_RS13190 (WP_128467628.1, 138 aa)
  (1) a ribonucleoside 5'-diphosphate + ATP = a ribonucleoside 5'-triphosphate + ADP. (2) a 2'-deoxyribonucleoside 5'-diphosphate + ATP = a 2'-deoxyribonucleoside 5'-triphosphate + ADP
- PyrG, CTP synthase (UTP-ammonia lyase) (COG0504; EC 6.3.4.2): EP073_RS06365 (WP_128466330.1, 541 aa)
  UTP + L-glutamine + ATP + H2O = CTP + L-glutamate + ADP + phosphate + 2 H(+)
Not found in this genome: PyrC (COG0418)

Pathway or system: Pyrimidine biosynthesis.
